# Ascorbate and aldarate metabolism - Gluconobacter sphaericus
KEGG pathway gsp00053
Organism: Gluconobacter sphaericus (Prokaryotes > Bacteria > Alphaproteobacteria > Gluconobacter)
Projected from a reference pathway through KEGG orthologs, so not all of it need apply to this organism.
Class: Metabolism > Carbohydrate metabolism

UDP-GlcA/GalA biosynthesis, UDP-Glc => UDP-GlcA => UDP-GalA (module M00999, complete in this genome):
(1) UDP-glucose => UDP-glucuronate. UDP-glucose + H2O + 2 NAD+ <=> UDP-glucuronate + 2 NADH + 2 H+ (R00286, EC 1.1.1.22). Catalysed by UDPglucose 6-dehydrogenase: IGS75_04965.
(2) UDP-glucuronate <=> UDP-D-galacturonate (R01385, EC 5.1.3.6). Catalysed by UDP-glucuronate 4-epimerase: IGS75_06445.

Further reactions:
L-Gulonate <=> L-Gulono-1,4-lactone. L-Gulono-1,4-lactone + H2O <=> L-Gulonate (R02933, EC 3.1.1.17). Catalysed by gluconolactonase: IGS75_00760, IGS75_08025.

Modules complete in this genome:
UDP-GlcA/GalA biosynthesis, UDP-Glc => UDP-GlcA => UDP-GalA (M00999)
